Organism: Paenibacillus solani. Proteins placed by automatic annotation (unreviewed entries).

Member: glycerol-3-phosphate dehydrogenase [NAD(P)(+)] (EC 1.1.1.94); glycerol-3-phosphate dehydrogenase (NAD(+)) (EC 1.1.1.8). Genes: gpsA (AM231_05815, A0A0M1P3X0)
  sn-glycerol 3-phosphate + NAD(+) = dihydroxyacetone phosphate + NADH + H(+) [RHEA:11092]
  sn-glycerol 3-phosphate + NADP(+) = dihydroxyacetone phosphate + NADPH + H(+) [RHEA:11096]
Member: heptaprenylglyceryl phosphate synthase (EC 2.5.1.n9). Genes: pcrB (AM231_27415, A0A0M1N2G7)
  sn-glycerol 1-phosphate + all-trans-heptaprenyl diphosphate = 3-heptaprenyl-sn-glycero-1-phosphate + diphosphate [RHEA:33495]

Pathway: glycerophospholipid metabolism (membrane lipid metabolism) in Paenibacillus solani.
